Pentose phosphate pathway - Pseudofrankia inefficax
KEGG pathway fri00030
Organism: Pseudofrankia inefficax (Prokaryotes > Bacteria > Actinomycetota > Pseudofrankia)
Genes are placed on KEGG's reference pathway by orthology. The organism may not use every step.
Class: Metabolism > Carbohydrate metabolism

[Pentose phosphate pathway (Pentose phosphate cycle) (module M00004, complete in this genome)]
(1) beta-D-Glucose 6-phosphate => D-Glucono-1,5-lactone 6-phosphate. beta-D-Glucose 6-phosphate + NADP+ <=> D-Glucono-1,5-lactone 6-phosphate + NADPH + H+ (R02736, EC 1.1.1.363, 1.1.1.49). Catalysed by glucose-6-phosphate 1-dehydrogenase: FraEuI1c_4865. Alternatively: beta-D-Glucose 6-phosphate + NAD+ <=> D-Glucono-1,5-lactone 6-phosphate + NADH + H+ (R10907, EC 1.1.1.363). Catalysed by glucose-6-phosphate 1-dehydrogenase: FraEuI1c_4865.
(2) D-Glucono-1,5-lactone 6-phosphate => 6-Phospho-D-gluconate. D-Glucono-1,5-lactone 6-phosphate + H2O <=> 6-Phospho-D-gluconate (R02035, EC 3.1.1.31). Catalysed by 6-phosphogluconolactonase: FraEuI1c_4867.
(3) 6-Phospho-D-gluconate => D-Ribulose 5-phosphate. 6-Phospho-D-gluconate + NADP+ <=> D-Ribulose 5-phosphate + CO2 + NADPH + H+ (R01528, EC 1.1.1.44). Catalysed by 6-phosphogluconate dehydrogenase: FraEuI1c_1222. Alternatively: 6-Phospho-D-gluconate + NAD+ <=> D-Ribulose 5-phosphate + CO2 + NADH + H+ (R10221, EC 1.1.1.343). Catalysed by 6-phosphogluconate dehydrogenase: FraEuI1c_1222.
(4) D-Ribulose 5-phosphate <=> D-Xylulose 5-phosphate (R01529, EC 5.1.3.1). Catalysed by ribulose-phosphate 3-epimerase: FraEuI1c_1694.
(5) From the product of step 3: D-Ribulose 5-phosphate <=> D-Ribose 5-phosphate. D-Ribose 5-phosphate <=> D-Ribulose 5-phosphate (R01056, EC 5.3.1.6). Catalysed by ribose 5-phosphate isomerase B: FraEuI1c_5123.
(6) D-Ribose 5-phosphate + D-Xylulose 5-phosphate <=> Sedoheptulose 7-phosphate + D-Glyceraldehyde 3-phosphate. Sedoheptulose 7-phosphate + D-Glyceraldehyde 3-phosphate <=> D-Ribose 5-phosphate + D-Xylulose 5-phosphate (R01641, EC 2.2.1.1). Catalysed by transketolase: FraEuI1c_2218, FraEuI1c_6477.
(7) Sedoheptulose 7-phosphate + D-Glyceraldehyde 3-phosphate <=> D-Erythrose 4-phosphate + D-Fructose 6-phosphate (R08575, EC 2.2.1.2). Catalysed by transaldolase: FraEuI1c_6476, FraEuI1c_4864.
(8) D-Erythrose 4-phosphate + D-Xylulose 5-phosphate <=> D-Fructose 6-phosphate + D-Glyceraldehyde 3-phosphate. D-Fructose 6-phosphate + D-Glyceraldehyde 3-phosphate <=> D-Erythrose 4-phosphate + D-Xylulose 5-phosphate (R01067, EC 2.2.1.1). Catalysed by transketolase: FraEuI1c_2218, FraEuI1c_6477.
(9) D-Fructose 6-phosphate <=> alpha-D-Glucose 6-phosphate. alpha-D-Glucose 6-phosphate <=> D-Fructose 6-phosphate (R13199, EC 5.3.1.9). Catalysed by glucose-6-phosphate isomerase: FraEuI1c_7134; glucose/mannose-6-phosphate isomerase: FraEuI1c_6059.
(10) alpha-D-Glucose 6-phosphate <=> beta-D-Glucose 6-phosphate (R02739, EC 5.3.1.9). Catalysed by glucose-6-phosphate isomerase: FraEuI1c_7134; glucose/mannose-6-phosphate isomerase: FraEuI1c_6059.

[Formaldehyde assimilation, ribulose monophosphate pathway (module M00345, partly present)]
(1) D-Ribulose 5-phosphate + Formaldehyde <=> D-arabino-Hex-3-ulose 6-phosphate. Reaction R05338. No gene is listed for this step.
(2) D-arabino-Hex-3-ulose 6-phosphate <=> D-Fructose 6-phosphate. Reaction R05339. No gene is listed for this step.
(3) D-Fructose 6-phosphate => D-Fructose 1,6-bisphosphate. ATP + D-Fructose 6-phosphate <=> ADP + D-Fructose 1,6-bisphosphate (R00756, EC 2.7.1.11). Catalysed by 6-phosphofructokinase 1: FraEuI1c_4705; ATP-dependent phosphofructokinase / diphosphate-dependent phosphofructokinase: FraEuI1c_1820.
(4) D-Fructose 1,6-bisphosphate <=> D-Glyceraldehyde 3-phosphate. D-Fructose 1,6-bisphosphate <=> Glycerone phosphate + D-Glyceraldehyde 3-phosphate (R01068, EC 4.1.2.13). Catalysed by fructose-bisphosphate aldolase, class II: FraEuI1c_5586, FraEuI1c_0204.

[Further reactions]
D-Ribose 5-phosphate <=> 5-Phospho-alpha-D-ribose 1-diphosphate. ATP + D-Ribose 5-phosphate <=> AMP + 5-Phospho-alpha-D-ribose 1-diphosphate (R01049, EC 2.7.6.1). Catalysed by ribose-phosphate pyrophosphokinase: FraEuI1c_3061, FraEuI1c_0618.
D-Xylulose 5-phosphate => D-Glyceraldehyde 3-phosphate. D-Xylulose 5-phosphate + Orthophosphate <=> Acetyl phosphate + D-Glyceraldehyde 3-phosphate + H2O (R01621, EC 4.1.2.9). Catalysed by xylulose-5-phosphate/fructose-6-phosphate phosphoketolase: FraEuI1c_1118.
D-Fructose 6-phosphate <=> D-Fructose 1,6-bisphosphate. Diphosphate + D-Fructose 6-phosphate <=> Orthophosphate + D-Fructose 1,6-bisphosphate (R00764, EC 2.7.1.90). Catalysed by ATP-dependent phosphofructokinase / diphosphate-dependent phosphofructokinase: FraEuI1c_1820.
D-Fructose 1,6-bisphosphate => D-Fructose 6-phosphate. D-Fructose 1,6-bisphosphate + H2O <=> D-Fructose 6-phosphate + Orthophosphate (R00762, EC 3.1.3.11). Catalysed by fructose-1,6-bisphosphatase II: FraEuI1c_0696.
alpha-D-Glucose 6-phosphate <=> beta-D-Fructose 6-phosphate (R02740, EC 5.3.1.9). Catalysed by glucose-6-phosphate isomerase: FraEuI1c_7134; glucose/mannose-6-phosphate isomerase: FraEuI1c_6059.
D-Gluconic acid => 6-Phospho-D-gluconate. ATP + D-Gluconic acid <=> ADP + 6-Phospho-D-gluconate (R01737, EC 2.7.1.12). Catalysed by gluconokinase: FraEuI1c_5577.
D-Glucono-1,5-lactone => D-Gluconic acid. D-Glucono-1,5-lactone + H2O <=> D-Gluconic acid (R01519, EC 3.1.1.17). Catalysed by gluconolactonase: FraEuI1c_1591.
D-Ribose <=> D-Ribose 5-phosphate. ATP + D-Ribose <=> ADP + D-Ribose 5-phosphate (R01051, EC 2.7.1.15). Catalysed by ribokinase: FraEuI1c_5209.
alpha-D-Ribose 1-phosphate <=> D-Ribose 5-phosphate (R01057, EC 5.4.2.2). Catalysed by phosphoglucomutase: FraEuI1c_1982.
2-Deoxy-D-ribose 5-phosphate <=> D-Glyceraldehyde 3-phosphate. 2-Deoxy-D-ribose 5-phosphate <=> D-Glyceraldehyde 3-phosphate + Acetaldehyde (R01066, EC 4.1.2.4). Catalysed by deoxyribose-phosphate aldolase: FraEuI1c_6134.
Deoxyribose <=> 2-Deoxy-D-ribose 5-phosphate. 2-Deoxy-D-ribose 5-phosphate + ADP <=> Deoxyribose + ATP (R02750, EC 2.7.1.15). Catalysed by ribokinase: FraEuI1c_5209.
D-Ribose 1,5-bisphosphate => 5-Phospho-alpha-D-ribose 1-diphosphate. D-Ribose 1,5-bisphosphate + ATP <=> 5-Phospho-alpha-D-ribose 1-diphosphate + ADP (R06836, EC 2.7.4.23). Catalysed by ribose 1,5-bisphosphokinase: FraEuI1c_3563.

[Modules complete in this genome]
Pentose phosphate pathway (Pentose phosphate cycle) (M00004)
PRPP biosynthesis, ribose-5P => PRPP (M00005)
Pentose phosphate pathway, oxidative phase, glucose-6P => ribulose-5P (M00006)
Pentose phosphate pathway, non-oxidative phase, fructose-6P => ribose-5P (M00007)
